FAD biosynthesis in Polynucleobacter brandtiae

Class: Cofactor biosynthesis. Proteins placed by automatic annotation (unreviewed entries).

Sub-pathway: FAD from FMN
Step 1 of 1: FAD synthase (EC 2.7.7.2); riboflavin kinase (EC 2.7.1.26). Genes: B0G85_1313 (A0A2M8VPW6)
  FMN + ATP + H(+) = FAD + diphosphate [RHEA:17237]
  riboflavin + ATP = FMN + ADP + H(+) [RHEA:14357]
